A KEGG organism pathway
Organism: Candidatus Kinetoplastidibacterium stringomonadis (Prokaryotes > Bacteria > Betaproteobacteria > Kinetoplastidibacterium)
The steps and any description are KEGG's general ones. This genome's genes are matched to them by orthology.

[Reactions]
- Geranylgeranyl diphosphate => Prephytoene diphosphate. 2 Geranylgeranyl diphosphate <=> Diphosphate + Prephytoene diphosphate (R02065, EC 2.5.1.32). Catalysed by 15-cis-phytoene synthase: CONE_0403.
- Prephytoene diphosphate => 15-cis-Phytoene. Prephytoene diphosphate <=> Diphosphate + 15-cis-Phytoene (R04218, EC 2.5.1.32). Catalysed by 15-cis-phytoene synthase: CONE_0403.
- Prephytoene diphosphate => 15-cis-Phytoene. Prephytoene diphosphate <=> all-trans-Phytoene + Diphosphate (R07270, EC 2.5.1.32). Catalysed by 15-cis-phytoene synthase: CONE_0403.

Name of this pathway: Carotenoid biosynthesis - Candidatus Kinetoplastidibacterium stringomonadis
KEGG pathway kon00906
Class: Metabolism > Metabolism of terpenoids and polyketides
